A KEGG organism pathway
Organism: Brachybacterium halotolerans subsp. kimchii (Prokaryotes > Bacteria > Actinomycetota > Brachybacterium)
The steps and any description are KEGG's general ones. This genome's genes are matched to them by orthology.

Reactions:
  L-Tyrosine <=> 3-(4-Hydroxyphenyl)pyruvate. L-Tyrosine + 2-Oxoglutarate <=> 3-(4-Hydroxyphenyl)pyruvate + L-Glutamate (R00734, EC 2.6.1.1, 2.6.1.9). Catalysed by aspartate aminotransferase: Bra3105_15800; histidinol-phosphate aminotransferase: Bra3105_16810, Bra3105_07155.
  Prephenate => 3-(4-Hydroxyphenyl)pyruvate. Prephenate + NAD+ <=> 3-(4-Hydroxyphenyl)pyruvate + CO2 + NADH + H+ (R01728, EC 1.3.1.12). Catalysed by prephenate dehydrogenase: Bra3105_02685.

The pathway described above: Novobiocin biosynthesis - Brachybacterium halotolerans subsp. kimchii
KEGG pathway bhh00401
Class: Metabolism > Biosynthesis of other secondary metabolites
